Selenocompound metabolism - Histoplasma mississippiense
KEGG pathway aje00450
Organism: Histoplasma mississippiense (Eukaryotes > Fungi > Ascomycetes > Eurotiomycetes)
Projected from a reference pathway through KEGG orthologs, so not all of it need apply to this organism.
Class: Metabolism > Metabolism of other amino acids

Reactions
  Selenate => Adenylyl selenate. ATP + Selenate <=> Diphosphate + Adenylyl selenate (R04929, EC 2.7.7.4). Catalysed by sulfate adenylyltransferase: HCAG_01212.
  Se-Methyl-L-selenocysteine => Methaneselenol. Se-Methyl-L-selenocysteine + H2O <=> Pyruvate + Ammonia + Methaneselenol (R09366, EC 4.4.1.1). Catalysed by cystathionine gamma-lyase: HCAG_02710.
  L-Selenocysteine => L-Selenocystathionine. O-Phosphorylhomoserine + L-Selenocysteine <=> L-Selenocystathionine + Orthophosphate (R04944, EC 2.5.1.48). Catalysed by cystathionine gamma-synthase: HCAG_03540.
  L-Selenocystathionine => Selenohomocysteine. L-Selenocystathionine + H2O <=> Selenohomocysteine + Ammonia + Pyruvate (R04941, EC 4.4.1.13). Catalysed by cysteine-S-conjugate beta-lyase: HCAG_08029.
  Selenohomocysteine => L-Selenomethionine. Selenohomocysteine + 5-Methyltetrahydropteroyltri-L-glutamate <=> L-Selenomethionine + Tetrahydropteroyltri-L-glutamate (R09365, EC 2.1.1.14). Catalysed by 5-methyltetrahydropteroyltriglutamate--homocysteine methyltransferase: HCAG_05565.
  L-Selenomethionine => Methaneselenol. L-Selenomethionine + H2O <=> Methaneselenol + Ammonia + 2-Oxobutanoate (R04770, EC 4.4.1.1). Catalysed by cystathionine gamma-lyase: HCAG_02710.
  L-Selenomethionine => Selenomethionyl-tRNA(Met). ATP + L-Selenomethionine + tRNA(Met) <=> AMP + Diphosphate + Selenomethionyl-tRNA(Met) (R04773, EC 6.1.1.10). Catalysed by methionyl-tRNA synthetase: HCAG_01988, HCAG_04244.
  L-Selenocysteine => L-Selenocystathionine. O-Succinyl-L-homoserine + L-Selenocysteine <=> L-Selenocystathionine + Succinate (R04946, EC 2.5.1.48). Catalysed by cystathionine gamma-synthase: HCAG_03540.
  Selenite => Hydrogen selenide. Hydrogen selenide + 3 NADP+ + 3 H2O <=> Selenite + 3 NADPH + 5 H+ (R03596, EC 1.8.1.9). Catalysed by thioredoxin reductase (NADPH): HCAG_07019.
  Methylselenic acid => Methaneselenol. 2 NADPH + 2 H+ + Methylselenic acid <=> 2 NADP+ + 2 H2O + Methaneselenol (R09372, EC 1.8.1.9). Catalysed by thioredoxin reductase (NADPH): HCAG_07019.
